MapMan bin: Clade-specific metabolism > Brassicaceae > glucosinolate biosynthesis > gamma-glutamyl peptidase
Species: Gossypium hirsutum
Database: MapMan bin assignment (PLAZA 5.0)
Identifier: 30.1.1.7
Parent bin: Clade-specific metabolism > Brassicaceae > glucosinolate biosynthesis

Genes assigned to this bin (9):
Gohir.A03G177900, Gohir.A04G116200, Gohir.A08G087600, Gohir.A13G050100, Gohir.D02G201600, Gohir.D04G157800, Gohir.D08G098500, Gohir.D13G048833, Gohir.D13G048900
